Organism: Micromonas commoda
Source: MapMan bin assignment (PLAZA 5.0)

Genes assigned to this bin (1):
- MCO02G475

MapMan bin: Amino acid metabolism > degradation > branched-chain amino acid > branched-chain alpha-keto acid dehydrogenase complex > dihydrolipoamide dehydrogenase component E3
Identifier: 4.2.7.2.3
Parent bin: Amino acid metabolism > degradation > branched-chain amino acid > branched-chain alpha-keto acid dehydrogenase complex
